Organism: Calorimonas adulescens. Proteins placed by automatic annotation (unreviewed entries).

Sub-pathway: dimethylallyl diphosphate from (2E)-4-hydroxy-3-methylbutenyl diphosphate
Step 1 of 1: 4-hydroxy-3-methylbut-2-enyl diphosphate reductase (EC 1.17.7.4). Genes: ispH (FWJ32_11920, A0A5D8Q8U9)
  dimethylallyl diphosphate + 2 oxidized [2Fe-2S]-[ferredoxin] + H2O = (2E)-4-hydroxy-3-methylbut-2-enyl diphosphate + 2 reduced [2Fe-2S]-[ferredoxin] + 2 H(+) [RHEA:24825]
  isopentenyl diphosphate + 2 oxidized [2Fe-2S]-[ferredoxin] + H2O = (2E)-4-hydroxy-3-methylbut-2-enyl diphosphate + 2 reduced [2Fe-2S]-[ferredoxin] + 2 H(+) [RHEA:24488]

Pathway: dimethylallyl diphosphate biosynthesis (isoprenoid biosynthesis) in Calorimonas adulescens.
